Organism: Arabidopsis thaliana
Source: PlantRegMap
Method: promoter scan with the factor's binding motif, no further support

Genes with the motif in their promoter (494):
AT3G14075, RBCS2B, ATG2, AT5G45745, GolS6, AT1G11230, AT3G01850, AT5G59990, AT3G51250, AT1G54095, AT3G51730, EMB2766, AT1G80555, AT5G66480, AT3G24790, AT4G22240, SUVH7, AT5G42050, PRA1.A3, AT5G15190, AT4G21820, AT3G51540, HCF208, AT4G31330, AT1G26799,
AT5G50560, AT1G16650, AT4G01671, ATS3, AT2G06555, RPN13, AT1G27470, HAB1, AT4G28790, AT1G03670, AT5G54560, AT1G75740, AT5G02220, SUVH9, AT1G80550, RPN12b, AT4G11405, GH9A1, CID6, AT1G27480, ORC1A, AT4G11845, AT3G58450, CYP71A15, AT3G32896,
NOGC1, ATG8E, AT4G19140, AT4G21926, AT4G12210, MIRO2, AT3G24615, PDIL1-1, AT5G32597, RBL15, ATSPO11-1, CDKB2;2, ASIL1, AT5G28060, CRR4, EMB975, CNX1, AT5G03905, ERD6, AT2G15590, DER2.1, AT5G23890, AT2G04190, AT2G32315, AT3G28685,
AT3G31401, FIP2, AT2G27660, AT1G05340, AT4G26810, AT3G55140, ABCB27, AT2G03740, AT5G57100, DRT112, SAH7, FMO GS-OX4, AT2G39440, GPAT9, AT5G45472, LTO1, AT3G26561, AT1G08210, ABCB18, WAKL4, MIR158b, AT5G40290, ATCG00450, BRU6, AT3G07730,
AT3G53640, emb2171, MIR165a, AT2G45840, AT3G18362, AT4G38401, ATG8G, DUF6, SIP4, AT4G08330, AT4G09750, ATHAL3B, AT3G51190, ChlAKR, AT1G53600, AT2G34250, AT3G02340, AT1G34420, AT3G06570, AT5G18340, AT2G28920, ABCB21, PSBQ-2, BRCA2(IV), RLK,
HTB9, WOX5, AT1G34630, AT3G51530, WOX11, GAUT4, AT2G32320, ACO2, AT4G02005, AT3G44115, AT2G03040, SCRL1, AT3G57062, AT3G52470, AT4G03160, AT3G08890, AT4G09850, AT2G04690, AT5G27760, ACA8, AT4G11800, AT5G02570, AT5G16810, RUG2, ATCSA-1,
AT1G16790, AT5G45690, COG0212, AT3G61260, GAMMA CA3, CRK13, GolS10, AT4G18580, AT2G05430, UGE1, AT2G20670, AQI, AT2G29780, SLO2, AT1G18090, AT2G04845, AT3G09162, ALP, AT1G20816, AT4G19550, VHP2;2, CAB1, AT5G27470, RABA1c, AT5G66660,
XERO1, AT2G28270, SEN1, AT2G46535, AT1G16960, AT2G13450, HIT3, AT1G77810, AT3G27680, EXLA2, AT1G09026, MED8, PnsL2, AT3G05730, BZIP53, AT2G31610, HSD1, AT1G09520, AT1G24580, GPX5, DJ1B, AT1G03290, PI4K GAMMA 7, AT4G13400, AT2G41790,
AT3G48030, WRKY42, AT1G36380, EBF1, HHP3, AT2G21040, AT5G46670, AT2G46850, P5CR, MYB3R-5, AT5G40860, TBP1, ELF3, EPC1, AT4G29610, AT5G57080, AT5G47180, SIEL, MIR2111b, AT4G07675, AT4G16745, AT5G66520, AXS1, CRR3, AT1G11220,
AT1G19320, SAR1B, AT1G52590, AT2G24130, AT5G59960, AT4G05310, AT1G04500, AT2G07200, PDS1, RPS15, AT1G01073, AT2G29810, QQS, AT5G26990, SYTC, ABA3, AT4G13970, AT1G51172, AT3G09100, MIR159a, PRMT4A, AT1G74120, GAPCP-1, AT1G20480, APRL6,
AT3G07470, AT2G17500, SEC61 BETA, HSF3, AGL91, UCP3, AT3G19000, AT4G12170, LEA4-5, AT5G52980, DWA3, ABCI19, AT1G27150, AT5G66780, AT5G22788, AT3G49650, TIM17-1, AT1G64050, AT3G20690, CPK30, AT1G78995, EDA6, AT3G29305, AT4G08230, AT1G48660,
AT2G07521, AT3G24230, G6PD6, AT2G28390, AT1G05785, AT1G54050, AT2G09990, AT2G03640, PRXCA, AT2G29800, AT3G07480, PDX1.1, AT4G30060, SK5, NRAMP4, AT5G53270, AT4G20690, AT1G52600, AT5G48650, CS26, AT4G05350, AT1G20225, NAC023, GRP18, CYP96A13,
HA11, EDR2, AT3G08780, AT3G63290, AT1G01830, LPAT5, AT1G74130, CYCT1;2, STR18, AT3G57970, AT1G69252, AT3G56750, AT2G41600, AT3G25400, RABA2c, DCL4, AT1G49952, PYE, AT1G21529, AT5G13920, AT1G26665, RDR1, AT2G21030, AT5G54240, AT2G27330,
CLH1, AT1G19330, AT3G51000, EMB3012, AT4G06701, AT1G22120, CPUORF47, AT2G29770, AT5G08060, AT5G10400, AT1G76740, AT3G53650, AT4G20700, CDS5, SDC, AT3G18860, AT2G05642, MIR158a, AT3G48390, UGT84A2, AT1G35490, LSM1B, SAPX, HMGA, MBD7,
AT3G11450, MYB117, AT3G44950, AT2G48030, AT4G04221, AT2G36200, AT4G18090, ckl4, STE1, PSBO2, AT1G07030, AT1G27420, AT2G29452, AT4G22820, AT3G08790, AT5G17670, MCA2, AT4G04223, AT1G12990, AT5G50660, ATTPPA, AT5G65360, AT1G69800, SYP41, AGT2,
PLAT1, EMB1135, AT4G01455, RABG3E, AT1G20490, LBD1, VDAC1, AT3G32400, ASPGB1, AT3G26935, AT1G75800, AT3G08020, VPS2.3, AT2G02620, BAM1, AT1G23830, YSL8, AT5G58575, AT2G41090, IMPA-6, AT4G24530, AT1G63290, MSRB5, ACC2, AT2G30945,
IQD5, AT4G39050, AT5G52990, AT4G09630, AT5G10390, AT1G71530, BCE2, AT3G27360, AT5G28160, SESA2, AT2G25270, CYP72A15, AT4G22470, RLP43, CDF2, AT2G04850, AT2G42640, HAT22, AT1G30974, AT2G27340, AT2G41610, AT3G02330, DHS1, AT5G17660, AT5G51130,
LHCB2.3, SQE6, AT4G18920, AT1G53340, SEX4, AT2G01300, AT3G21781, AT5G54760, AT3G18360, DMC1, AT3G26560, CYP704A1, TRX-M4, AT3G03100, CSD1, ENDO5, AT1G44790, AT4G09840, RALFL32, SRR1, ETP1, AT5G14710, AT1G20230, AT1G33102, AT5G05330,
AT3G62422, AT5G64980, AT3G04040, AT4G26310, AT4G22265, AT1G19680, AT1G01630, AT5G66052, AT5G50140, CYP93D1, AT1G62780, AT3G18350, AT4G20362, MAPR2, AT5G66050, AT4G18335, FAR1, AT3G07510, AT4G11990, AT3G63340, AT1G18773, AT3G05130, AT4G00695, AT2G15555, AT5G06590,
PDV1, POP1, AT4G18590, AT5G45790, AT5G62400, AT5G47420, AT3G22090, AT1G17400, RLP16, MS5, AT4G31010, PLDGAMMA2, AT5G51840, AT2G13510, AT1G55590, AT4G19130, AT3G20170, AT1G21610, ABA1

Regulon: GBF6 targets
Transcription factor gene: AT4G34590
Family: bZIP
Product: G-box binding factor 6
